Organism: Aquilegia oxysepala
Source: MapMan bin assignment (PLAZA 5.0)

Oxygenase (4):
Aqoxy1G03101, Aqoxy3G01044, Aqoxy7G03949, Aqoxy7G03950

Kinase (2):
Aqoxy4G03095, Aqoxy5G00914

Multifunctional pyrophosphorylase (1):
Aqoxy6G00296

MapMan bin: Carbohydrate metabolism > nucleotide sugar biosynthesis > UDP-D-glucuronic acid biosynthesis > myo-inositol oxidation pathway (MIOP)
Identifier: 3.13.3.2
Parent bin: Carbohydrate metabolism > nucleotide sugar biosynthesis > UDP-D-glucuronic acid biosynthesis
Child terms with annotated genes: Carbohydrate metabolism > nucleotide sugar biosynthesis > UDP-D-glucuronic acid biosynthesis > myo-inositol oxidation pathway (MIOP) > myo-inositol oxygenase (4); Carbohydrate metabolism > nucleotide sugar biosynthesis > UDP-D-glucuronic acid biosynthesis > myo-inositol oxidation pathway (MIOP) > D-glucuronic acid kinase (2); Carbohydrate metabolism > nucleotide sugar biosynthesis > UDP-D-glucuronic acid biosynthesis > myo-inositol oxidation pathway (MIOP) > multifunctional UDP-monosaccharide pyrophosphorylase (1)
